Protein modification > phosphorylation > CMGC protein kinase superfamily > protein kinase (DYRK)
Beta vulgaris subsp. vulgaris, MapMan bin assignment (MapMan store resource 534)

Identifier: 18.4.3.3
Parent bin: Protein modification > phosphorylation > CMGC protein kinase superfamily

Genes assigned to this bin (4):
- bv2_023690_jgcs
- bv3_049430_uyyd
- bv6_142180_hfgh
- bv8_188960_tmqu
